Organism: Cenchrus purpureus
Source: MapMan bin assignment (PLAZA 5.0)

Genes assigned to this bin (6):
GWHGAORA007477, GWHGAORA023343, GWHGAORA023370, GWHGAORA023767, GWHGAORA039892, GWHGAORA059165

MapMan bin: Lipid metabolism > fatty acid biosynthesis > plastidial fatty acid synthase (ptFAS) system > ketoacyl-ACP reductase (KAR)
Identifier: 5.1.4.4
Parent bin: Lipid metabolism > fatty acid biosynthesis > plastidial fatty acid synthase (ptFAS) system
